Protein biosynthesis > organelle machinery > translation elongation > elongation factor (EF-Tu)
Secale cereale, MapMan bin assignment (PLAZA 5.0)

Identifier: 17.7.4.1
Parent bin: Protein biosynthesis > organelle machinery > translation elongation

Genes assigned to this bin (2):
- GWHGASIY032019
- GWHGASIY036847
